Clusters of the STRING functional association network
Organism: Kosakonia radicincitans

Response to arsenic-containing substance, and Helix_turn_helix, Arsenical Resistance Operon Repressor: mgtA, APG17081.1, APG17082.1, arsC, APG18750.1
Mixed, incl. This domain is found in peptide chain release factors., and Peptidyl-glutamine methylation: APG18341.1, APG18342.1, prmC, prfA, pth, ychF, APG18589.1
Multicopper oxidase, and Trypsin-like serine protease: cueO, mpaA, APG18454.1, ftsP, APG20086.1
Mixed, incl. Heavy-metal-associated domain, and Negative regulation of signaling: ybaK, APG16936.1, copA, APG16976.1, cueR
Helix_turn_helix, mercury resistance, and Alpha/beta hydrolase fold: APG18348.1, APG18449.1, APG18450.1, zntR, APG20197.1
Phosphotransferase system (PTS), and Glucokinase: APG16230.1, murP, murQ, APG16808.1, APG16997.1, APG20964.1, APG17227.1, APG17321.1, nagK, malX, manA, APG18465.1, manX, APG18536.1, APG18537.1, APG18858.1, bglF, bglG, fruA, fruK, APG18912.1, APG18991.1, APG18992.1, APG18993.1, ptsH, ptsI, APG19130.1, APG19209.1, APG19210.1, APG19407.1, APG21071.1, APG19408.1, APG19409.1, APG19410.1, APG19449.1, APG19452.1, APG19453.1, APG19454.1, APG19455.1, APG19477.1, ptsP, npr, APG20589.1, APG21124.1
Phosphotransferase system (PTS), and Glucokinase: murP, murQ, APG16808.1, APG16997.1, APG20964.1, APG17227.1, APG17321.1, nagK, malX, manA, APG18465.1, manX, APG18536.1, APG18537.1, APG18858.1, bglF, bglG, fruA, fruK, APG18912.1, APG18991.1, APG18992.1, APG18993.1, ptsH, ptsI, APG19130.1, APG19209.1, APG19210.1, APG19407.1, APG19449.1, APG19452.1, APG19453.1, APG19454.1, APG19455.1, APG19477.1, ptsP, npr, APG20589.1, APG21124.1
Phosphotransferase system (PTS), and Fructokinase activity: APG16808.1, manA, manX, APG18536.1, APG18537.1, fruA, fruK, APG18912.1, ptsH, ptsI, APG19130.1, APG19407.1, APG19449.1, APG19452.1, APG19453.1, APG19454.1, ptsP, npr
Mixed, incl. PTS HPr component phosphorylation site, and PEP-utilising enzyme, N-terminal: fruA, fruK, APG18912.1, ptsH, ptsI, APG19130.1, APG19452.1, APG19453.1, APG19454.1, ptsP, npr
Fructose transmembrane transport, and Phosphoenolpyruvate-dependent sugar phosphotransferase system, EIIA 2: fruA, fruK, APG18912.1, APG19452.1, APG19453.1, APG19454.1
PEP-utilising enzyme, N-terminal, and PTS HPr component phosphorylation site: ptsH, ptsI, APG19130.1, ptsP, npr
Mixed, incl. Fructokinase activity, and GDP-mannose biosynthetic process: APG16808.1, manA, manX, APG18536.1, APG18537.1, APG19407.1, APG19449.1
Phosphotransferase system, EIIB, and N-acetylmuramic acid metabolic process: murP, murQ, APG16997.1, APG20964.1, APG17227.1, APG17321.1, nagK, malX, APG18465.1, APG18858.1, bglF, bglG, APG19209.1, APG19210.1, APG19477.1, APG20589.1, APG21124.1
Phosphotransferase system, EIIB, and Family 4 glycosyl hydrolase: APG16997.1, APG17227.1, APG17321.1, malX, APG18858.1, bglF, bglG, APG19209.1, APG19210.1, APG19477.1, APG20589.1, APG21124.1
Phosphoenolpyruvate-dependent sugar phosphotransferase system, EIIA 1, and CAT RNA binding domain: APG16997.1, APG17227.1, APG17321.1, bglF, bglG, APG19477.1
Family 4 glycosyl hydrolase, and Phosphotransferase system, EIIB: malX, APG19209.1, APG19210.1, APG20589.1, APG21124.1
N-acetylmuramic acid metabolic process, and Glucokinase: murP, murQ, APG20964.1, nagK, APG18465.1
Mixed, incl. Response to hexose, and Maltoporin periplasmic N-terminal extension: APG16230.1, APG21071.1, APG19408.1, APG19409.1, APG19410.1
Starch and sucrose metabolism, and CAT RNA binding domain: APG16425.1, APG17319.1, ascB, APG17322.1, APG17344.1, APG17345.1, APG17348.1, APG17702.1, bglX, ascB-2, APG19015.1, ascF, APG19472.1, APG19516.1, chbC, chbR, APG19519.1, chbG, APG19638.1, APG19639.1, APG21078.1, APG19640.1, APG19641.1, APG19717.1, APG20574.1, APG20575.1, APG20576.1, APG21120.1, APG20823.1, APG20824.1
Mixed, incl. AAA domain, and mRNA processing: phoH, recO, era, rnc, lepB, lepA
Glycosyl hydrolase family 1, and protein-N(PI)-phosphohistidine-sugar phosphotransferase activity: APG16425.1, APG17319.1, ascB, APG17322.1, APG17344.1, APG17345.1, APG17702.1, APG19015.1, ascF, APG19472.1, APG19516.1, chbC, chbR, APG19519.1, chbG, APG19717.1, APG20574.1, APG20575.1, APG20576.1, APG21120.1, APG20823.1, APG20824.1
Starch and sucrose metabolism: APG16425.1, APG17344.1, APG17345.1, APG17702.1, APG19015.1, APG19516.1, chbC, chbR, APG19519.1, chbG, APG19717.1, APG20574.1, APG20575.1, APG20576.1, APG21120.1, APG20823.1, APG20824.1
Mixed, incl. PTS system, Lactose/Cellobiose specific IIA subunit, and Glycosyl hydrolase family 1: APG16425.1, APG19015.1, APG20574.1, APG20575.1, APG20576.1, APG21120.1, APG20823.1, APG20824.1
Mixed, incl. Chitin metabolic process, and Family 4 glycosyl hydrolase: APG19516.1, chbC, chbR, APG19519.1, chbG
Glycosyl hydrolase family 1, and CAT RNA binding domain: APG17319.1, ascB, APG17322.1, ascF, APG19472.1
Mixed, incl. Glycosyl hydrolase family 1, and This entry represents the C-terminal ligand binding domain of many members of the GntR family. This domain probably binds to a range of effector molecules that regulate the transcription of genes through the action of the N-terminal DNA-binding ...: APG19638.1, APG19639.1, APG21078.1, APG19640.1, APG19641.1
Pentose phosphate pathway, and Glycolytic process: APG16083.1, alsK, rpe, APG16094.1, rpiB, APG16096.1, fbp, gpmB, tal, APG16557.1, eno, rbsK, APG17111.1, APG17112.1, APG17233.1, gpmA, pgl, fsa, ptsG, APG17728.1, gapA-2, pfkB, pykF, eno-2, gap, prs, APG18402.1, gap-2, zwf, pyk, gndA, fbaB, ackA, APG18988.1, APG18989.1, APG18990.1, glk, tal-2, tkt, APG19212.1, APG19240.1, APG19450.1, APG19451.1, APG19716.1, rpiA, fbaA, pgk, gapA, tkt-2, APG21105.1, APG20273.1, gpmM, pfkA, tpiA, glpX, fsa-2, pgi
Pentose phosphate pathway, and Glycolysis: APG16083.1, fbp, gpmB, tal, APG16557.1, eno, rbsK, APG17111.1, APG17112.1, APG17233.1, gpmA, pgl, fsa, ptsG, APG17728.1, gapA-2, pfkB, pykF, eno-2, gap, prs, APG18402.1, gap-2, zwf, pyk, gndA, fbaB, ackA, APG18988.1, APG18989.1, APG18990.1, glk, tal-2, tkt, APG19450.1, APG19451.1, rpiA, fbaA, pgk, gapA, tkt-2, APG21105.1, APG20273.1, gpmM, pfkA, tpiA, glpX, fsa-2, pgi
Pentose phosphate pathway, and Glycolysis: APG16083.1, fbp, gpmB, tal, APG16557.1, eno, rbsK, APG17111.1, APG17112.1, APG17233.1, gpmA, ptsG, APG17728.1, gapA-2, pfkB, pykF, eno-2, gap, prs, gap-2, pyk, fbaB, APG18989.1, APG18990.1, glk, tal-2, tkt, APG19450.1, APG19451.1, rpiA, fbaA, pgk, gapA, tkt-2, APG21105.1, APG20273.1, gpmM, pfkA, tpiA, glpX, pgi
Glycolytic process, and Pentose phosphate pathway: APG16083.1, fbp, gpmB, tal, APG16557.1, eno, APG17233.1, gpmA, ptsG, APG17728.1, gapA-2, pfkB, pykF, eno-2, gap, gap-2, pyk, fbaB, glk, tal-2, tkt, APG19450.1, APG19451.1, fbaA, pgk, tkt-2, gpmM, pfkA, tpiA, glpX, pgi
Glycolysis, and glyceraldehyde-3-phosphate dehydrogenase (NAD+) (phosphorylating) activity: APG16083.1, gpmB, APG16557.1, eno, gpmA, gapA-2, pykF, eno-2, gap, gap-2, pyk, APG19450.1, APG19451.1, fbaA, pgk, gpmM, pfkA, tpiA
Glycolytic process, and Fructose-bisphosphate aldolase class-II: APG16083.1, gapA-2, pykF, eno-2, gap, gap-2, pyk, APG19450.1, APG19451.1, fbaA, pgk, pfkA, tpiA
glyceraldehyde-3-phosphate dehydrogenase (NAD+) (phosphorylating) activity, and Glycolysis: gap, gap-2, fbaA, pgk, tpiA
Pyruvate kinase activity, and Enolase, N-terminal domain: APG16083.1, pykF, eno-2, pyk, pfkA
Phosphoglycerate mutase activity, and Enolase, N-terminal domain: gpmB, APG16557.1, eno, gpmA, gpmM
Pentose phosphate pathway, and Aldose 1-epimerase: fbp, tal, APG17233.1, ptsG, APG17728.1, pfkB, fbaB, glk, tal-2, tkt, tkt-2, glpX, pgi
Mixed, incl. Glucose 6-phosphate metabolic process, and Aldose 1-epimerase: APG17233.1, ptsG, APG17728.1, glk, tal-2, tkt, pgi
Mixed, incl. Fructose 1,6-bisphosphate 1-phosphatase activity, and Transaldolase activity: fbp, tal, pfkB, fbaB, tkt-2, glpX
Mixed, incl. Transketolase activity, and Ribose phosphate diphosphokinase activity: rbsK, APG17111.1, APG17112.1, prs, APG18989.1, APG18990.1, rpiA, gapA, APG21105.1, APG20273.1
Transketolase activity, and Ribulose-phosphate 3 epimerase family: APG17111.1, APG17112.1, APG18989.1, APG18990.1, APG20273.1
